Organism: Denitromonas halophila. Proteins placed by automatic annotation (unreviewed entries).

Member: molybdopterin synthase (EC 2.8.1.12). Genes: moaE (FHP91_12460, A0A558EX64)
  2 [molybdopterin-synthase sulfur-carrier protein]-C-terminal-Gly-aminoethanethioate + cyclic pyranopterin phosphate + H2O = molybdopterin + 2 [molybdopterin-synthase sulfur-carrier protein]-C-terminal Gly-Gly + 2 H(+) [RHEA:26333]
Member: molybdopterin adenylyltransferase (EC 2.7.7.75). Genes: FHP91_09865 (A0A557QW97)
  molybdopterin + ATP + H(+) = adenylyl-molybdopterin + diphosphate [RHEA:31331]
Member: molybdopterin molybdotransferase (EC 2.10.1.1). Genes: FHP91_12450 (A0A557QQV1), FHP91_01910 (A0A557R2V7)
  adenylyl-molybdopterin + molybdate = Mo-molybdopterin + AMP + H(+) [RHEA:35047]
Member: GTP 3',8-cyclase (EC 4.1.99.22). Genes: moaA (FHP91_16035, A0A557QK66), moaA (FHP91_11840, A0A557QSM7)
  GTP + AH2 + S-adenosyl-L-methionine = (8S)-3',8-cyclo-7,8-dihydroguanosine 5'-triphosphate + 5'-deoxyadenosine + L-methionine + A + H(+) [RHEA:49576]
Member: cyclic pyranopterin monophosphate synthase (EC 4.6.1.17). Genes: moaC (FHP91_09565, A0A557RNY4)
  (8S)-3',8-cyclo-7,8-dihydroguanosine 5'-triphosphate = cyclic pyranopterin phosphate + diphosphate [RHEA:49580]

Pathway: molybdopterin biosynthesis (cofactor biosynthesis) in Denitromonas halophila.
